# Protein translocation > mitochondrion > inner mitochondrion membrane presequence-dependent insertion system > membrane insertase (Oxa1)

Organism: Citrus clementina
Source: MapMan bin assignment (PLAZA 5.0)

Genes assigned to this bin (1):
- LOC18045991 (mitochondrial inner membrane protein OXA1)

Identifier: 23.2.5.1
Parent bin: Protein translocation > mitochondrion > inner mitochondrion membrane presequence-dependent insertion system
